# Lus10033938.g targets

Organism: Linum usitatissimum
Source: PlantRegMap

Targets with a motif in a conserved element (1057):
Lus10000333.g, Lus10000381.g, Lus10000499.g, Lus10000663.g, Lus10000707.g, Lus10000734.g, Lus10000735.g, Lus10000789.g, Lus10000813.g, Lus10000822.g, Lus10000844.g, Lus10000853.g, Lus10000872.g, Lus10000924.g, Lus10000937.g, Lus10001004.g, Lus10001101.g, Lus10001111.g, Lus10001221.g, Lus10001265.g, Lus10001278.g, Lus10001294.g, Lus10001349.g, Lus10001404.g, Lus10001441.g,
Lus10001503.g, Lus10001542.g, Lus10001610.g, Lus10001624.g, Lus10001644.g, Lus10001663.g, Lus10001671.g, Lus10001672.g, Lus10001685.g, Lus10001847.g, Lus10001857.g, Lus10001903.g, Lus10001956.g, Lus10001970.g, Lus10001977.g, Lus10002024.g, Lus10002025.g, Lus10002027.g, Lus10002171.g, Lus10002185.g, Lus10002206.g, Lus10002246.g, Lus10002298.g, Lus10002385.g, Lus10002407.g,
Lus10002476.g, Lus10002481.g, Lus10002562.g, Lus10002588.g, Lus10002598.g, Lus10002740.g, Lus10002789.g, Lus10002806.g, Lus10002810.g, Lus10002815.g, Lus10002835.g, Lus10002836.g, Lus10002858.g, Lus10002876.g, Lus10002963.g, Lus10003031.g, Lus10003032.g, Lus10003051.g, Lus10003057.g, Lus10003205.g, Lus10003258.g, Lus10003432.g, Lus10003480.g, Lus10003524.g, Lus10003536.g,
Lus10003554.g, Lus10003570.g, Lus10003605.g, Lus10003657.g, Lus10003664.g, Lus10003675.g, Lus10003743.g, Lus10003837.g, Lus10003895.g, Lus10003934.g, Lus10003996.g, Lus10004099.g, Lus10004102.g, Lus10004158.g, Lus10004216.g, Lus10004228.g, Lus10004336.g, Lus10004432.g, Lus10004464.g, Lus10004474.g, Lus10004483.g, Lus10004496.g, Lus10004533.g, Lus10004538.g, Lus10004543.g,
Lus10004604.g, Lus10004615.g, Lus10004618.g, Lus10004708.g, Lus10004737.g, Lus10004743.g, Lus10004796.g, Lus10004889.g, Lus10004917.g, Lus10004961.g, Lus10004962.g, Lus10005041.g, Lus10005046.g, Lus10005104.g, Lus10005106.g, Lus10005141.g, Lus10005207.g, Lus10005216.g, Lus10005226.g, Lus10005244.g, Lus10005258.g, Lus10005331.g, Lus10005342.g, Lus10005357.g, Lus10005384.g,
Lus10005456.g, Lus10005458.g, Lus10005489.g, Lus10005518.g, Lus10005519.g, Lus10005625.g, Lus10005629.g, Lus10005816.g, Lus10005892.g, Lus10005938.g, Lus10005967.g, Lus10006067.g, Lus10006069.g, Lus10006133.g, Lus10006233.g, Lus10006272.g, Lus10006304.g, Lus10006466.g, Lus10006467.g, Lus10006469.g, Lus10006587.g, Lus10006615.g, Lus10006616.g, Lus10006635.g, Lus10006654.g,
Lus10006664.g, Lus10006771.g, Lus10006791.g, Lus10006819.g, Lus10006871.g, Lus10006958.g, Lus10006976.g, Lus10007123.g, Lus10007206.g, Lus10007220.g, Lus10007253.g, Lus10007269.g, Lus10007272.g, Lus10007294.g, Lus10007317.g, Lus10007341.g, Lus10007366.g, Lus10007397.g, Lus10007481.g, Lus10007488.g, Lus10007495.g, Lus10007514.g, Lus10007544.g, Lus10007576.g, Lus10007613.g,
Lus10007646.g, Lus10007679.g, Lus10007743.g, Lus10007791.g, Lus10007801.g, Lus10007804.g, Lus10007805.g, Lus10007854.g, Lus10007888.g, Lus10007901.g, Lus10007906.g, Lus10007907.g, Lus10007955.g, Lus10007963.g, Lus10007965.g, Lus10008007.g, Lus10008025.g, Lus10008139.g, Lus10008166.g, Lus10008186.g, Lus10008189.g, Lus10008278.g, Lus10008305.g, Lus10008390.g, Lus10008403.g,
Lus10008408.g, Lus10008417.g, Lus10008462.g, Lus10008464.g, Lus10008504.g, Lus10008505.g, Lus10008621.g, Lus10008628.g, Lus10008817.g, Lus10008834.g, Lus10008835.g, Lus10008839.g, Lus10008902.g, Lus10008959.g, Lus10008988.g, Lus10009004.g, Lus10009021.g, Lus10009030.g, Lus10009252.g, Lus10009305.g, Lus10009309.g, Lus10009335.g, Lus10009336.g, Lus10009386.g, Lus10009399.g,
Lus10009416.g, Lus10009551.g, Lus10009602.g, Lus10009633.g, Lus10009654.g, Lus10009659.g, Lus10009670.g, Lus10009697.g, Lus10009836.g, Lus10009855.g, Lus10009930.g, Lus10009951.g, Lus10010042.g, Lus10010150.g, Lus10010231.g, Lus10010268.g, Lus10010276.g, Lus10010277.g, Lus10010361.g, Lus10010404.g, Lus10010406.g, Lus10010407.g, Lus10010409.g, Lus10010410.g, Lus10010442.g,
Lus10010447.g, Lus10010493.g, Lus10010497.g, Lus10010598.g, Lus10010641.g, Lus10010707.g, Lus10010838.g, Lus10010990.g, Lus10011060.g, Lus10011062.g, Lus10011067.g, Lus10011094.g, Lus10011106.g, Lus10011138.g, Lus10011161.g, Lus10011343.g, Lus10011379.g, Lus10011406.g, Lus10011412.g, Lus10011494.g, Lus10011500.g, Lus10011506.g, Lus10011572.g, Lus10011590.g, Lus10011637.g,
Lus10011691.g, Lus10011758.g, Lus10011762.g, Lus10011785.g, Lus10011800.g, Lus10011831.g, Lus10011851.g, Lus10011881.g, Lus10011893.g, Lus10011918.g, Lus10011985.g, Lus10012007.g, Lus10012051.g, Lus10012071.g, Lus10012076.g, Lus10012102.g, Lus10012158.g, Lus10012170.g, Lus10012172.g, Lus10012215.g, Lus10012220.g, Lus10012230.g, Lus10012270.g, Lus10012275.g, Lus10012277.g,
Lus10012349.g, Lus10012387.g, Lus10012403.g, Lus10012596.g, Lus10012612.g, Lus10012657.g, Lus10012700.g, Lus10012814.g, Lus10012826.g, Lus10012835.g, Lus10012837.g, Lus10012871.g, Lus10012930.g, Lus10012931.g, Lus10012970.g, Lus10012972.g, Lus10013048.g, Lus10013152.g, Lus10013275.g, Lus10013298.g, Lus10013312.g, Lus10013329.g, Lus10013338.g, Lus10013352.g, Lus10013353.g,
Lus10013354.g, Lus10013358.g, Lus10013468.g, Lus10013493.g, Lus10013506.g, Lus10013540.g, Lus10013630.g, Lus10013685.g, Lus10013717.g, Lus10013762.g, Lus10013849.g, Lus10013850.g, Lus10013856.g, Lus10013931.g, Lus10013932.g, Lus10013940.g, Lus10013941.g, Lus10014002.g, Lus10014014.g, Lus10014041.g, Lus10014059.g, Lus10014239.g, Lus10014294.g, Lus10014308.g, Lus10014309.g,
Lus10014319.g, Lus10014325.g, Lus10014327.g, Lus10014376.g, Lus10014421.g, Lus10014430.g, Lus10014464.g, Lus10014474.g, Lus10014478.g, Lus10014517.g, Lus10014703.g, Lus10014706.g, Lus10014747.g, Lus10014756.g, Lus10014764.g, Lus10014821.g, Lus10014831.g, Lus10014981.g, Lus10014998.g, Lus10015004.g, Lus10015011.g, Lus10015052.g, Lus10015058.g, Lus10015071.g, Lus10015104.g,
Lus10015114.g, Lus10015152.g, Lus10015187.g, Lus10015188.g, Lus10015228.g, Lus10015256.g, Lus10015292.g, Lus10015355.g, Lus10015366.g, Lus10015415.g, Lus10015425.g, Lus10015572.g, Lus10015575.g, Lus10015692.g, Lus10015694.g, Lus10015701.g, Lus10015728.g, Lus10015811.g, Lus10015812.g, Lus10015854.g, Lus10015892.g, Lus10015909.g, Lus10015999.g, Lus10016042.g, Lus10016086.g,
Lus10016087.g, Lus10016176.g, Lus10016177.g, Lus10016258.g, Lus10016321.g, Lus10016413.g, Lus10016422.g, Lus10016462.g, Lus10016464.g, Lus10016513.g, Lus10016533.g, Lus10016607.g, Lus10016645.g, Lus10016745.g, Lus10016790.g, Lus10016834.g, Lus10016872.g, Lus10016883.g, Lus10016926.g, Lus10017030.g, Lus10017128.g, Lus10017129.g, Lus10017309.g, Lus10017563.g, Lus10017565.g,
Lus10017580.g, Lus10017615.g, Lus10017617.g, Lus10017728.g, Lus10017776.g, Lus10017846.g, Lus10017874.g, Lus10017879.g, Lus10017946.g, Lus10017965.g, Lus10017966.g, Lus10017974.g, Lus10018007.g, Lus10018024.g, Lus10018076.g, Lus10018077.g, Lus10018094.g, Lus10018115.g, Lus10018142.g, Lus10018179.g, Lus10018236.g, Lus10018246.g, Lus10018247.g, Lus10018284.g, Lus10018323.g,
Lus10018364.g, Lus10018365.g, Lus10018400.g, Lus10018402.g, Lus10018412.g, Lus10018423.g, Lus10018561.g, Lus10018604.g, Lus10018623.g, Lus10018678.g, Lus10018679.g, Lus10018774.g, Lus10018775.g, Lus10018795.g, Lus10018801.g, Lus10018863.g, Lus10018864.g, Lus10018869.g, Lus10018879.g, Lus10018893.g, Lus10018894.g, Lus10018899.g, Lus10018905.g, Lus10019030.g, Lus10019034.g,
Lus10019104.g, Lus10019242.g, Lus10019252.g, Lus10019264.g, Lus10019444.g, Lus10019453.g, Lus10019467.g, Lus10019493.g, Lus10019578.g, Lus10019636.g, Lus10019646.g, Lus10019666.g, Lus10019695.g, Lus10019707.g, Lus10019746.g, Lus10019774.g, Lus10019800.g, Lus10019816.g, Lus10019842.g, Lus10019856.g, Lus10019875.g, Lus10019891.g, Lus10019902.g, Lus10019903.g, Lus10019939.g,
Lus10019945.g, Lus10019973.g, Lus10019976.g, Lus10020005.g, Lus10020053.g, Lus10020068.g, Lus10020069.g, Lus10020132.g, Lus10020198.g, Lus10020289.g, Lus10020290.g, Lus10020388.g, Lus10020393.g, Lus10020404.g, Lus10020418.g, Lus10020474.g, Lus10020505.g, Lus10020517.g, Lus10020559.g, Lus10020566.g, Lus10020714.g, Lus10020783.g, Lus10020801.g, Lus10020816.g, Lus10020862.g,
Lus10020864.g, Lus10020884.g, Lus10020888.g, Lus10020964.g, Lus10020998.g, Lus10021010.g, Lus10021050.g, Lus10021159.g, Lus10021196.g, Lus10021242.g, Lus10021304.g, Lus10021354.g, Lus10021396.g, Lus10021416.g, Lus10021427.g, Lus10021432.g, Lus10021497.g, Lus10021511.g, Lus10021631.g, Lus10021769.g, Lus10021783.g, Lus10021813.g, Lus10021861.g, Lus10021901.g, Lus10021997.g,
Lus10022097.g, Lus10022222.g, Lus10022290.g, Lus10022342.g, Lus10022347.g, Lus10022361.g, Lus10022399.g, Lus10022446.g, Lus10022547.g, Lus10022560.g, Lus10022565.g, Lus10022597.g, Lus10022607.g, Lus10022616.g, Lus10022620.g, Lus10022646.g, Lus10022699.g, Lus10022724.g, Lus10022756.g, Lus10022775.g, Lus10022789.g, Lus10022813.g, Lus10022814.g, Lus10022815.g, Lus10022820.g,
Lus10022849.g, Lus10022854.g, Lus10022882.g, Lus10022923.g, Lus10022942.g, Lus10023077.g, Lus10023102.g, Lus10023182.g, Lus10023205.g, Lus10023315.g, Lus10023338.g, Lus10023344.g, Lus10023376.g, Lus10023397.g, Lus10023466.g, Lus10023468.g, Lus10023515.g, Lus10023632.g, Lus10023637.g, Lus10023679.g, Lus10023719.g, Lus10023751.g, Lus10023854.g, Lus10023871.g, Lus10023873.g,
Lus10023879.g, Lus10023902.g, Lus10023925.g, Lus10023926.g, Lus10023949.g, Lus10024052.g, Lus10024097.g, Lus10024169.g, Lus10024183.g, Lus10024344.g, Lus10024429.g, Lus10024555.g, Lus10024655.g, Lus10024861.g, Lus10024862.g, Lus10024879.g, Lus10024885.g, Lus10024958.g, Lus10025026.g, Lus10025209.g, Lus10025288.g, Lus10025291.g, Lus10025303.g, Lus10025358.g, Lus10025419.g,
Lus10025420.g, Lus10025421.g, Lus10025436.g, Lus10025469.g, Lus10025518.g, Lus10025600.g, Lus10025605.g, Lus10025614.g, Lus10025692.g, Lus10025729.g, Lus10025822.g, Lus10025871.g, Lus10025978.g, Lus10026001.g, Lus10026007.g, Lus10026016.g, Lus10026017.g, Lus10026027.g, Lus10026036.g, Lus10026088.g, Lus10026103.g, Lus10026125.g, Lus10026155.g, Lus10026222.g, Lus10026229.g,
Lus10026282.g, Lus10026287.g, Lus10026313.g, Lus10026395.g, Lus10026429.g, Lus10026437.g, Lus10026477.g, Lus10026567.g, Lus10026568.g, Lus10026583.g, Lus10026614.g, Lus10026671.g, Lus10026673.g, Lus10026696.g, Lus10026729.g, Lus10026824.g, Lus10026849.g, Lus10026880.g, Lus10026905.g, Lus10026938.g, Lus10026998.g, Lus10027042.g, Lus10027067.g, Lus10027114.g, Lus10027161.g,
Lus10027264.g, Lus10027318.g, Lus10027342.g, Lus10027360.g, Lus10027364.g, Lus10027515.g, Lus10027538.g, Lus10027633.g, Lus10027742.g, Lus10027776.g, Lus10027802.g, Lus10027804.g, Lus10027863.g, Lus10027866.g, Lus10027867.g, Lus10027886.g, Lus10027909.g, Lus10027952.g, Lus10027972.g, Lus10027990.g, Lus10027998.g, Lus10028056.g, Lus10028210.g, Lus10028273.g, Lus10028281.g,
Lus10028445.g, Lus10028496.g, Lus10028555.g, Lus10028559.g, Lus10028564.g, Lus10028582.g, Lus10028583.g, Lus10028591.g, Lus10028627.g, Lus10028656.g, Lus10028661.g, Lus10028676.g, Lus10028685.g, Lus10028712.g, Lus10028806.g, Lus10028817.g, Lus10028822.g, Lus10028861.g, Lus10028909.g, Lus10028957.g, Lus10028972.g, Lus10028984.g, Lus10028985.g, Lus10029011.g, Lus10029071.g,
Lus10029114.g, Lus10029131.g, Lus10029191.g, Lus10029220.g, Lus10029240.g, Lus10029266.g, Lus10029273.g, Lus10029283.g, Lus10029289.g, Lus10029368.g, Lus10029370.g, Lus10029420.g, Lus10029432.g, Lus10029613.g, Lus10029731.g, Lus10029760.g, Lus10029768.g, Lus10029889.g, Lus10029905.g, Lus10029911.g, Lus10029944.g, Lus10029957.g, Lus10029975.g, Lus10029996.g, Lus10030030.g,
Lus10030034.g, Lus10030044.g, Lus10030120.g, Lus10030129.g, Lus10030198.g, Lus10030212.g, Lus10030225.g, Lus10030249.g, Lus10030250.g, Lus10030306.g, Lus10030346.g, Lus10030349.g, Lus10030361.g, Lus10030443.g, Lus10030556.g, Lus10030585.g, Lus10030586.g, Lus10030598.g, Lus10030600.g, Lus10030601.g, Lus10030651.g, Lus10030666.g, Lus10030679.g, Lus10030694.g, Lus10030796.g,
Lus10030809.g, Lus10030889.g, Lus10030890.g, Lus10030904.g, Lus10031005.g, Lus10031085.g, Lus10031087.g, Lus10031126.g, Lus10031178.g, Lus10031219.g, Lus10031254.g, Lus10031266.g, Lus10031294.g, Lus10031298.g, Lus10031306.g, Lus10031321.g, Lus10031366.g, Lus10031387.g, Lus10031422.g, Lus10031462.g, Lus10031502.g, Lus10031510.g, Lus10031563.g, Lus10031571.g, Lus10031587.g,
Lus10031681.g, Lus10031706.g, Lus10031735.g, Lus10031754.g, Lus10031769.g, Lus10031824.g, Lus10031839.g, Lus10031885.g, Lus10031892.g, Lus10032041.g, Lus10032057.g, Lus10032170.g, Lus10032193.g, Lus10032231.g, Lus10032262.g, Lus10032297.g, Lus10032342.g, Lus10032343.g, Lus10032391.g, Lus10032416.g, Lus10032485.g, Lus10032508.g, Lus10032612.g, Lus10032635.g, Lus10032728.g,
Lus10032741.g, Lus10032780.g, Lus10032972.g, Lus10032989.g, Lus10033097.g, Lus10033117.g, Lus10033129.g, Lus10033184.g, Lus10033262.g, Lus10033327.g, Lus10033489.g, Lus10033513.g, Lus10033528.g, Lus10033573.g, Lus10033715.g, Lus10033754.g, Lus10033826.g, Lus10033859.g, Lus10033965.g, Lus10033984.g, Lus10034018.g, Lus10034091.g, Lus10034095.g, Lus10034137.g, Lus10034199.g,
Lus10034252.g, Lus10034253.g, Lus10034257.g, Lus10034349.g, Lus10034397.g, Lus10034405.g, Lus10034514.g, Lus10034551.g, Lus10034554.g, Lus10034564.g, Lus10034578.g, Lus10034599.g, Lus10034628.g, Lus10034655.g, Lus10034658.g, Lus10034668.g, Lus10034688.g, Lus10034748.g, Lus10034830.g, Lus10034834.g, Lus10034862.g, Lus10034982.g, Lus10035093.g, Lus10035183.g, Lus10035207.g,
Lus10035224.g, Lus10035265.g, Lus10035288.g, Lus10035337.g, Lus10035338.g, Lus10035386.g, Lus10035393.g, Lus10035472.g, Lus10035512.g, Lus10035521.g, Lus10035602.g, Lus10035647.g, Lus10035665.g, Lus10036032.g, Lus10036051.g, Lus10036054.g, Lus10036128.g, Lus10036211.g, Lus10036319.g, Lus10036329.g, Lus10036353.g, Lus10036367.g, Lus10036390.g, Lus10036453.g, Lus10036461.g,
Lus10036476.g, Lus10036517.g, Lus10036534.g, Lus10036544.g, Lus10036596.g, Lus10036655.g, Lus10036675.g, Lus10036682.g, Lus10036707.g, Lus10036743.g, Lus10036776.g, Lus10036801.g, Lus10036877.g, Lus10036879.g, Lus10036958.g, Lus10036974.g, Lus10036991.g, Lus10036996.g, Lus10037164.g, Lus10037297.g, Lus10037403.g, Lus10037448.g, Lus10037450.g, Lus10037451.g, Lus10037468.g,
Lus10037501.g, Lus10037611.g, Lus10037698.g, Lus10037710.g, Lus10037848.g, Lus10037901.g, Lus10038077.g, Lus10038108.g, Lus10038205.g, Lus10038215.g, Lus10038229.g, Lus10038255.g, Lus10038350.g, Lus10038364.g, Lus10038424.g, Lus10038440.g, Lus10038473.g, Lus10038498.g, Lus10038506.g, Lus10038681.g, Lus10038682.g, Lus10038729.g, Lus10038830.g, Lus10038850.g, Lus10038882.g,
Lus10038890.g, Lus10038915.g, Lus10038940.g, Lus10038945.g, Lus10038965.g, Lus10038977.g, Lus10038996.g, Lus10039045.g, Lus10039203.g, Lus10039263.g, Lus10039278.g, Lus10039295.g, Lus10039317.g, Lus10039349.g, Lus10039415.g, Lus10039440.g, Lus10039471.g, Lus10039475.g, Lus10039745.g, Lus10039746.g, Lus10039793.g, Lus10039816.g, Lus10039840.g, Lus10039857.g, Lus10039887.g,
Lus10039888.g, Lus10040006.g, Lus10040007.g, Lus10040030.g, Lus10040049.g, Lus10040123.g, Lus10040217.g, Lus10040275.g, Lus10040418.g, Lus10040436.g, Lus10040461.g, Lus10040497.g, Lus10040498.g, Lus10040633.g, Lus10040658.g, Lus10040662.g, Lus10040668.g, Lus10040678.g, Lus10040700.g, Lus10040782.g, Lus10040799.g, Lus10040801.g, Lus10040804.g, Lus10040823.g, Lus10040872.g,
Lus10040898.g, Lus10040900.g, Lus10040970.g, Lus10041022.g, Lus10041044.g, Lus10041079.g, Lus10041100.g, Lus10041267.g, Lus10041328.g, Lus10041361.g, Lus10041397.g, Lus10041474.g, Lus10041573.g, Lus10041601.g, Lus10041612.g, Lus10041673.g, Lus10041718.g, Lus10041743.g, Lus10042069.g, Lus10042071.g, Lus10042083.g, Lus10042110.g, Lus10042186.g, Lus10042189.g, Lus10042214.g,
Lus10042354.g, Lus10042387.g, Lus10042509.g, Lus10042536.g, Lus10042558.g, Lus10042575.g, Lus10042672.g, Lus10042683.g, Lus10042797.g, Lus10042873.g, Lus10042915.g, Lus10042921.g, Lus10042982.g, Lus10043003.g, Lus10043005.g, Lus10043021.g, Lus10043024.g, Lus10043040.g, Lus10043066.g, Lus10043113.g, Lus10043129.g, Lus10043142.g, Lus10043206.g, Lus10043237.g, Lus10043238.g,
Lus10043294.g, Lus10043295.g, Lus10043317.g, Lus10043342.g, Lus10043360.g, Lus10043384.g, Lus10043447.g
